A KEGG organism pathway
Organism: Bremerella sp. P1 (Prokaryotes > Bacteria > Planctomycetota > Bremerella)
Projected from a reference pathway through KEGG orthologs, so not all of it need apply to this organism.

Reactions
  L-Glutamate => 4-Aminobutanoate. L-Glutamate <=> 4-Aminobutanoate + CO2 (R00261, EC 4.1.1.15). Catalysed by glutamate decarboxylase: PSR63_26215.
  Succinate <=> Fumarate. Quinone + Succinate <=> Hydroquinone + Fumarate (R02164, EC 1.3.5.1). Catalysed by succinate dehydrogenase flavoprotein subunit: sdhA (PSR63_15215); succinate dehydrogenase iron-sulfur subunit: sdhB (PSR63_15220); succinate dehydrogenase cytochrome b subunit: PSR63_15210.
  Pyruvate => (S)-2-Acetolactate. (S)-2-Acetolactate + CO2 <=> 2 Pyruvate (R00226, EC 2.2.1.6). Catalysed by acetolactate synthase I/II/III large subunit: ilvB (PSR63_17050); acetolactate synthase I/III small subunit: ilvN (PSR63_10710).
  Pyruvate => Acetyl-CoA. 2 Reduced ferredoxin + Acetyl-CoA + CO2 + 2 H+ <=> 2 Oxidized ferredoxin + Pyruvate + CoA (R01196, EC 1.2.7.1, 1.2.7.11). Catalysed by 2-oxoglutarate/2-oxoacid ferredoxin oxidoreductase subunit alpha: PSR63_19650; 2-oxoglutarate/2-oxoacid ferredoxin oxidoreductase subunit beta: PSR63_19655; pyruvate-ferredoxin/flavodoxin oxidoreductase: nifJ (PSR63_24945).
  Crotonoyl-CoA <=> (S)-3-Hydroxybutanoyl-CoA. (S)-3-Hydroxybutanoyl-CoA <=> Crotonoyl-CoA + H2O (R03026, EC 4.2.1.17). Catalysed by 3-hydroxyacyl-CoA dehydrogenase / enoyl-CoA hydratase / 3-hydroxybutyryl-CoA epimerase / enoyl-CoA isomerase: PSR63_17335.
  (S)-3-Hydroxybutanoyl-CoA <=> Acetoacetyl-CoA. (S)-3-Hydroxybutanoyl-CoA + NAD+ <=> Acetoacetyl-CoA + NADH + H+ (R01975, EC 1.1.1.35). Catalysed by 3-hydroxyacyl-CoA dehydrogenase / enoyl-CoA hydratase / 3-hydroxybutyryl-CoA epimerase / enoyl-CoA isomerase: PSR63_17335.
  (S)-3-Hydroxybutanoyl-CoA <=> (R)-3-Hydroxybutanoyl-CoA (R03276, EC 5.1.2.3). Catalysed by 3-hydroxyacyl-CoA dehydrogenase / enoyl-CoA hydratase / 3-hydroxybutyryl-CoA epimerase / enoyl-CoA isomerase: PSR63_17335.

Other genes on the map
  PSR63_17350: acyl-CoA/acyl-ACP dehydrogenase

Name of this pathway: Butanoate metabolism - Bremerella sp. P1
KEGG pathway brem00650
Class: Metabolism > Carbohydrate metabolism
